Organism: Dolosicoccus paucivorans. Proteins placed by automatic annotation (unreviewed entries).

Other members. Genes: CJ205_00885 (A0A1G8J2E1)

Pathway: dTDP-L-rhamnose biosynthesis (carbohydrate biosynthesis) in Dolosicoccus paucivorans.
